Organism: Gemmobacter lutimaris. Proteins placed by automatic annotation (unreviewed entries).

Member: dTDP-4-dehydrorhamnose 3,5-epimerase (EC 5.1.3.13). Genes: rfbC (D2N39_18440, A0A398BIG4)
  dTDP-4-dehydro-6-deoxy-alpha-D-glucose = dTDP-4-dehydro-beta-L-rhamnose [RHEA:16969]
Member: dTDP-4-dehydrorhamnose reductase (EC 1.1.1.133). Genes: rfbD (D2N39_18430, A0A398BSK6)
  dTDP-beta-L-rhamnose + NADP(+) = dTDP-4-dehydro-beta-L-rhamnose + NADPH + H(+) [RHEA:21796]

Pathway: dTDP-L-rhamnose biosynthesis (carbohydrate biosynthesis) in Gemmobacter lutimaris.
